Fructose and mannose metabolism - Phocaeicola salanitronis
KEGG pathway bsa00051
Organism: Phocaeicola salanitronis (Prokaryotes > Bacteria > Bacteroidota > Phocaeicola)
Derived from the reference map by orthology, which does not show that the pathway is active here.
Class: Metabolism > Carbohydrate metabolism

GDP-Man biosynthesis, Fru-6P => GDP-Man (module M01000, complete in this genome):
Step 1: D-Fructose 6-phosphate <=> D-Mannose 6-phosphate. D-Mannose 6-phosphate <=> D-Fructose 6-phosphate (R00772, EC 5.3.1.8). Catalysed by mannose-6-phosphate isomerase: Bacsa_2594.
Step 2: D-Mannose 6-phosphate <=> D-Mannose 1-phosphate (R01818, EC 5.4.2.8). Catalysed by phosphomannomutase: Bacsa_0242.
Step 3: D-Mannose 1-phosphate => GDP-mannose. GTP + D-Mannose 1-phosphate <=> Diphosphate + GDP-mannose (R00885, EC 2.7.7.13). Catalysed by mannose-1-phosphate guanylyltransferase: Bacsa_2211, Bacsa_2997.

GDP-L-Fuc biosynthesis, GDP-Man => GDP-L-Fuc (module M01016, complete in this genome):
Step 1: GDP-mannose => GDP-4-dehydro-6-deoxy-D-mannose. GDP-mannose <=> GDP-4-dehydro-6-deoxy-D-mannose + H2O (R00888, EC 4.2.1.47). Catalysed by GDPmannose 4,6-dehydratase: Bacsa_0236.
Step 2: GDP-4-dehydro-6-deoxy-D-mannose => GDP-L-fucose. GDP-L-fucose + NADP+ <=> GDP-4-dehydro-6-deoxy-D-mannose + NADPH + H+ (R05692, EC 1.1.1.271). Catalysed by GDP-L-fucose synthase: Bacsa_0060, Bacsa_0235.

Further reactions:
  D-Fructose => D-Fructose 6-phosphate. ATP + D-Fructose <=> ADP + D-Fructose 6-phosphate (R00760, EC 2.7.1.4). Catalysed by fructokinase: Bacsa_2417, Bacsa_2839.
  D-Fructose 6-phosphate => D-Fructose 1,6-bisphosphate. ATP + D-Fructose 6-phosphate <=> ADP + D-Fructose 1,6-bisphosphate (R00756, EC 2.7.1.11). Catalysed by 6-phosphofructokinase 1: Bacsa_3294, Bacsa_3339; ATP-dependent phosphofructokinase / diphosphate-dependent phosphofructokinase: Bacsa_2361.
  D-Fructose 1,6-bisphosphate => D-Fructose 6-phosphate. D-Fructose 1,6-bisphosphate + H2O <=> D-Fructose 6-phosphate + Orthophosphate (R00762, EC 3.1.3.11). Catalysed by fructose-1,6-bisphosphatase III: Bacsa_0688.
  D-Fructose 6-phosphate <=> D-Fructose 1,6-bisphosphate. Diphosphate + D-Fructose 6-phosphate <=> Orthophosphate + D-Fructose 1,6-bisphosphate (R00764, EC 2.7.1.90). Catalysed by diphosphate-dependent phosphofructokinase: Bacsa_0983; ATP-dependent phosphofructokinase / diphosphate-dependent phosphofructokinase: Bacsa_2361.
  D-Fructose 1,6-bisphosphate <=> D-Glyceraldehyde 3-phosphate. D-Fructose 1,6-bisphosphate <=> Glycerone phosphate + D-Glyceraldehyde 3-phosphate (R01068, EC 4.1.2.13). Catalysed by fructose-bisphosphate aldolase, class II: Bacsa_1888.
  D-Glyceraldehyde 3-phosphate <=> Glycerone phosphate (R01015, EC 5.3.1.1). Catalysed by triosephosphate isomerase (TIM): Bacsa_2490.
  D-Fructose 1-phosphate <=> Glycerone phosphate + D-Glyceraldehyde (R02568, EC 4.1.2.13). Catalysed by fructose-bisphosphate aldolase, class II: Bacsa_1888.
  1,4-beta-D-Mannan => D-Mannose. 1,4-beta-D-Mannan + (n-1) H2O <=> n D-Mannose (R01332, EC 3.2.1.78). Catalysed by mannan endo-1,4-beta-mannosidase: Bacsa_1714; mannan endo-1,4-beta-mannosidase: Bacsa_1708.
  Fructan => D-Fructose. Fructan(n+1) + H2O <=> D-Fructose + Fructan(n) (R00879, EC 3.2.1.80). Catalysed by fructan beta-fructosidase: Bacsa_2836.
  L-Rhamnose <=> L-Rhamnulose (R02437, EC 5.3.1.14). Catalysed by L-rhamnose isomerase: Bacsa_2634.
  L-Rhamnulose => L-Rhamnulose 1-phosphate. ATP + L-Rhamnulose <=> ADP + L-Rhamnulose 1-phosphate (R03014, EC 2.7.1.5). Catalysed by rhamnulokinase: Bacsa_2633.
  L-Rhamnulose 1-phosphate => (S)-Lactaldehyde + Glycerone phosphate. L-Rhamnulose 1-phosphate <=> Glycerone phosphate + (S)-Lactaldehyde (R02263, EC 4.1.2.19). Catalysed by rhamnulose-1-phosphate aldolase: Bacsa_2636.
  alpha-D-Glucose <=> D-Fructose (R00878, EC 5.3.1.5). Catalysed by xylose isomerase: Bacsa_2995.
  D-Allose 6-phosphate <=> D-Allulose 6-phosphate (R09030, EC 5.3.1.6). Catalysed by ribose 5-phosphate isomerase B: Bacsa_0910.

Compounds on the reference map, across all species:
D-Fructose 6-phosphate; D-Fructose; GDP-mannose; Glycerone phosphate; D-Glyceraldehyde 3-phosphate; D-Mannose; (S)-Lactate; L-Sorbose; alpha-D-Glucose; D-Mannose 6-phosphate; GDP-L-fucose; D-Fructose 1,6-bisphosphate; Mannitol; (S)-Lactaldehyde; Mannan; L-Rhamnose; D-Glyceraldehyde; D-Mannose 1-phosphate; D-Mannitol 1-phosphate; beta-D-Fructose 2,6-bisphosphate; D-Sorbitol; L-Rhamnulose; GDP-D-mannuronate; L-Fucose; D-Fructose 1-phosphate; Sorbitol 6-phosphate; L-Fuculose 1-phosphate; L-Rhamnulose 1-phosphate; GDP-4-dehydro-6-deoxy-D-mannose; Fructan; D-Allose; L-Fuconate; L-Fuculose; (Alginate)n; L-Rhamnonate; L-Rhamnofuranose; 1,4-beta-D-Mannan; Sorbose 1-phosphate; D-Allose 6-phosphate; GDP-6-deoxy-D-talose; L-Fucose 1-phosphate; L-Rhamnono-1,4-lactone; GDP-6-deoxy-D-mannose; beta-D-Fructose 2-phosphate; 2-Dehydro-3-deoxy-L-fuconate; 2-Dehydro-3-deoxy-L-rhamnonate; (beta-D-Mannuronate)n; Oligouronide with 4-deoxy-alpha-L-erythro-hex-4-enopyranuronosyl group; ADP-mannose; 2-(alpha-D-Mannosyl)-3-phosphoglycerate; 2-O-(alpha-D-Mannosyl)-D-glycerate; L-Fucono-1,5-lactone; D-Allulose 6-phosphate; 2,4-Diketo-3-deoxy-L-fuconate; beta-L-Fucopyranose

Modules complete in this genome:
  GDP-L-Fuc biosynthesis, GDP-Man => GDP-L-Fuc (M01016)
  GDP-Man biosynthesis, Fru-6P => GDP-Man (M01000)

Related pathways:
  Glycolysis / Gluconeogenesis; Galactose metabolism; Ascorbate and aldarate metabolism; Amino sugar and nucleotide sugar metabolism; Pyruvate metabolism
